# Selenocompound metabolism - Parasphingopyxis sp. CP4
KEGG pathway parp00450
Organism: Parasphingopyxis sp. CP4 (Prokaryotes > Bacteria > Alphaproteobacteria > Parasphingopyxis)
Projected from a reference pathway through KEGG orthologs, so not all of it need apply to this organism.
Only part of this genome's gene assignments is listed here.
Class: Metabolism > Metabolism of other amino acids

## Reactions
  L-Selenocysteine => L-Alanine + Hydrogen selenide. L-Selenocysteine + Reduced acceptor <=> Hydrogen selenide + L-Alanine + Acceptor (R03599, EC 4.4.1.16). Catalysed by cysteine desulfurase / selenocysteine lyase: sufS (HFP51_10755).
  Selenate => Adenylyl selenate. ATP + Selenate <=> Diphosphate + Adenylyl selenate (R04929, EC 2.7.7.4). Catalysed by bifunctional enzyme CysN/CysC: cysN (HFP51_06670); sulfate adenylyltransferase subunit 2: cysD (HFP51_06675).
  L-Selenocystathionine => Selenohomocysteine. L-Selenocystathionine + H2O <=> Selenohomocysteine + Ammonia + Pyruvate (R04941, EC 4.4.1.13). Catalysed by cysteine-S-conjugate beta-lyase: metC (HFP51_00770).
  Selenohomocysteine => L-Selenomethionine. Selenohomocysteine + 5-Methyltetrahydropteroyltri-L-glutamate <=> L-Selenomethionine + Tetrahydropteroyltri-L-glutamate (R09365, EC 2.1.1.13). Catalysed by 5-methyltetrahydrofolate--homocysteine methyltransferase: metH (HFP51_08265), HFP51_08270.
  L-Selenomethionine => Methaneselenol. L-Selenomethionine + H2O <=> Methaneselenol + Ammonia + 2-Oxobutanoate (R04770, EC 4.4.1.11). Catalysed by methionine-gamma-lyase: HFP51_12985.
  L-Selenomethionine => Selenomethionyl-tRNA(Met). ATP + L-Selenomethionine + tRNA(Met) <=> AMP + Diphosphate + Selenomethionyl-tRNA(Met) (R04773, EC 6.1.1.10). Catalysed by methionyl-tRNA synthetase: HFP51_04420.
  Selenite => Hydrogen selenide. Hydrogen selenide + 3 NADP+ + 3 H2O <=> Selenite + 3 NADPH + 5 H+ (R03596, EC 1.8.1.9). Catalysed by thioredoxin reductase (NADPH): trxB (HFP51_03930).
  Methylselenic acid => Methaneselenol. 2 NADPH + 2 H+ + Methylselenic acid <=> 2 NADP+ + 2 H2O + Methaneselenol (R09372, EC 1.8.1.9). Catalysed by thioredoxin reductase (NADPH): trxB.
